Calvin cycle

Organism: Lolium perenne
Source: Plant Reactome R-LPR-1119519; GO: reductive pentose-phosphate cycle (GO:0019253)

Inferred computationally, by protein orthology, from the curated rice pathway; names of forms and residue numbers follow that pathway's proteins.

Part of: Carbohydrate metabolism

Steps (the source gives no order; links and order are inferred where one step's product is used by another):

Step 1. Ribulose-bisphosphate carboxylase
Equation: D-ribulose-1,5-bisphosphate + CO2 + H2O → 3PG + H+
Compartment: plastid stroma
Catalyst: Homologues of ribulose bisphosphate carboxylase small chain (LOC_OS12G17600.1), ribulose-bisphosphate carboxylase activity (EC 4.1.1.39)
Where:
  D-ribulose-1,5-bisphosphate = D-ribose 1,5-bisphosphate
  3PG = 3-phosphonato-D-glycerate(3-)
  Homologues of ribulose bisphosphate carboxylase small chain (LOC_OS12G17600.1) = any of LOC127331103, LOC127331104, KYUSg_chr2.1538, KYUSg_chr4.42933, KYUSg_chr2.1934, KYUSg_chr2.1557
Followed by: step 2

Step 2. 1,3-bisphospho-D-glycerate + ADP <=> 3-phosphoglycerate + ATP
Equation: 3PG + ATP → ADP + 1,3-Bisphospho-D-glycerate
Compartment: plastid stroma
Catalyst: LOC127307961, phosphoglycerate kinase activity (EC 2.7.2.3)
Where:
  1,3-Bisphospho-D-glycerate = 3-phosphonato-D-glyceroyl phosphate(4-)
Follows, from another pathway: D-glyceraldehyde 3-phosphate + NAD+ + orthophosphate <=> 1,3-bisphospho-D-glycerate + NADH + H+ [cytosol] (in Cytosolic glycolysis)
Followed by: step 3

Step 3. Glyceraldehyde-3-phosphate dehydrogenase (NAD(P)) (phosphorylating)
Equation: 1,3-Bisphospho-D-glycerate + NAD(P)H → D-glyceraldehyde-3-phosphate + NAD(P)+ + Pi
Compartment: plastid stroma
Catalyst: KYUSg_chr2.39571, glyceraldehyde-3-phosphate dehydrogenase (phosphorylating, [NAD(P)+] ) activity (EC 1.2.1.59)
Where:
  NAD(P)H = any of NADH, NADPH
  D-glyceraldehyde-3-phosphate = glyceraldehyde 3-phosphate
  NAD(P)+ = any of NAD+, NADP+
Follows, from another pathway: 1,3-bisphospho-D-glycerate + ADP <=> 3-phosphoglycerate + ATP [cytosol] (in Cytosolic glycolysis)
Followed by: step 9, step 4, step 5, step 7

Step 4. D-glyceraldehyde 3-phosphate <=> dihydroxyacetone phosphate
Equation: D-glyceraldehyde-3-phosphate → DHAP
Compartment: plastid stroma
Catalyst: Triosephosphate isomerase, triose-phosphate isomerase activity (EC 5.3.1.1)
Where:
  DHAP = glycerone phosphate(2-)
  Triosephosphate isomerase = any of KYUSg_chr5.40145, LOC127344505
Follows, from another pathway: Fructose 1,6-bisphosphate <=> dihydroxyacetone phosphate + glyceraldehyde 3-phosphate [cytosol] (in Cytosolic glycolysis)
Followed by: step 5

Step 5. Fructose 1,6-bisphosphate <=> dihydroxyacetone phosphate + glyceraldehyde 3-phosphate
Equation: DHAP + D-glyceraldehyde-3-phosphate → D-Fructose 1,6-bisphosphate
Compartment: plastid stroma
Catalyst: fructose-bisphospate aldolase, fructose-bisphosphate aldolase activity (EC 4.1.2.13)
Where:
  D-Fructose 1,6-bisphosphate = beta-D-fructofuranose 1,6-bisphosphate(4-)
  fructose-bisphospate aldolase = any of LOC127317340, KYUSg_chr3.2715, KYUSg_chr7.10897, KYUSg_chr3.40711
Follows, from another pathway: D-glyceraldehyde 3-phosphate + NAD+ + orthophosphate <=> 1,3-bisphospho-D-glycerate + NADH + H+ [cytosol] (in Cytosolic glycolysis)
Followed by: step 6

Step 6. Fructose-bisphosphatase
Equation: D-Fructose 1,6-bisphosphate + H2O → Fru(6)P + Pi
Compartment: plastid stroma
Catalyst: fructose-1,6-bisphosphatase, fructose 1,6-bisphosphate 1-phosphatase activity (EC 3.1.3.11)
Where:
  Fru(6)P = D-fructofuranose 6-phosphate(2-)
  fructose-1,6-bisphosphatase = any of LOC127296071, KYUSg_chr7.4152
Follows, from another pathway: Fructose 1,6-bisphosphate <=> dihydroxyacetone phosphate + glyceraldehyde 3-phosphate [cytosol] (in Cytosolic glycolysis)
Followed by: step 7

Step 7. Transketolase
Equation: Fru(6)P + D-glyceraldehyde-3-phosphate → D-xylulose-5-phosphate + D-erythrose-4-phosphate
Compartment: plastid stroma
Catalyst: transketolase, transketolase activity (EC 2.2.1.1)
Where:
  transketolase = any of LOC127311435, LOC127331286
Followed by: step 10

Step 8. Sedoheptulose-bisphosphatase
Equation: H2O + D-sedoheptulose-1,7-bisphosphate → Pi + D-sedoheptulose-7-phosphate
Compartment: plastid stroma
Catalyst: LOC127344426, sedoheptulose-bisphosphatase activity (EC 3.1.3.37)
Where:
  D-sedoheptulose-1,7-bisphosphate = sedoheptulose 1,7-bisphosphate(4-)
  D-sedoheptulose-7-phosphate = sedoheptulose 7-phosphate(2-)
Followed by: step 9

Step 9. Transketolase
Equation: D-glyceraldehyde-3-phosphate + D-sedoheptulose-7-phosphate → D-ribose-5-phosphate + D-xylulose-5-phosphate
Compartment: plastid stroma
Catalyst: transketolase, transketolase activity (EC 2.2.1.1)
Where:
  D-ribose-5-phosphate = aldehydo-D-ribose 5-phosphate
Followed by: step 10, step 11

Step 10. ribulose phosphate 3-epimerase
Equation: D-xylulose-5-phosphate → D-ribulose-5-phosphate
Compartment: plastid stroma
Catalyst: ribulose-phosphate 3-epimerase, D-ribulose-phosphate 3-epimerase activity (EC 5.1.3.1)
Where:
  ribulose-phosphate 3-epimerase = any of LOC127302292, LOC127296887

Step 11. Ribose 5-phosphate epimerase
Equation: D-ribose-5-phosphate → D-ribulose-5-phosphate
Compartment: plastid stroma
Catalyst: Ribose-5-phosphate isomerase, ribose-5-phosphate isomerase activity (EC 5.3.1.6)
Where:
  Ribose-5-phosphate isomerase = any of KYUSg_chr4.8029, LOC127322051, LOC127306853

Participating genes (24): KYUSg_chr2.1538, KYUSg_chr2.1557, KYUSg_chr2.1934, KYUSg_chr2.39571, KYUSg_chr3.2715, KYUSg_chr3.40711, KYUSg_chr4.42933, KYUSg_chr4.8029, KYUSg_chr5.40145, KYUSg_chr7.10897, KYUSg_chr7.4152, LOC127296071, LOC127296887, LOC127302292, LOC127306853, LOC127307961, LOC127311435, LOC127317340, LOC127322051, LOC127331103, LOC127331104, LOC127331286, LOC127344426, LOC127344505